Organism: Geodermatophilus saharensis. Proteins placed by automatic annotation (unreviewed entries).

Sub-pathway: UDP from UMP (UMPK route)
Step 1 of 1: UMP kinase (EC 2.7.4.22). Genes: pyrH (SAMN04488107_0811, A0A239AJG9)
  UMP + ATP = UDP + ADP [RHEA:24400]

Sub-pathway: CTP from UDP
Step 2 of 2: CTP synthase (glutamine hydrolyzing) (EC 6.3.4.2). Genes: pyrG (SAMN04488107_2285, A0A239DQW2)
  UTP + L-glutamine + ATP + H2O = CTP + L-glutamate + ADP + phosphate + 2 H(+) [RHEA:26426]
  L-glutamine + H2O = L-glutamate + NH4(+) [RHEA:15889]
  UTP + NH4(+) + ATP = CTP + ADP + phosphate + 2 H(+) [RHEA:16597]

Pathway: CTP biosynthesis via de novo pathway (pyrimidine metabolism) in Geodermatophilus saharensis.
